Organism: Alysiella filiformis DSM 16848, genome GCF_020162295.1 (Betaproteobacteria); 1 of 1 orthologous groups of one pathway present.

- Eda, 2-keto-3-deoxy-6-phosphogluconate aldolase (COG0800; EC 4.1.2.14): JF568_RS05430 (WP_097114413.1, 207 aa)

Pathway or system: Entner-Doudoroff pathway.
